Biotin metabolism - Rahnella victoriana
KEGG pathway rvc00780
Organism: Rahnella victoriana (Prokaryotes > Bacteria > Enterobacteria > Rahnella)
The steps and any description are KEGG's general ones. This genome's genes are matched to them by orthology.
Class: Metabolism > Metabolism of cofactors and vitamins

Biotin (vitamin H or vitamin B7) is the essential cofactor of biotin-dependent carboxylases, such as pyruvate carboxylase and acetyl-CoA carboxylase. Mammals cannot synthesize biotin, while in bacteria, fungi, and plants it is synthesized from pimelate thioester through different pathways. In E. coli and many organisms, pimelate thioester is derived from malonyl-ACP. The pathway starts with the methylation to malonyl-ACP methyl ester, followed by the fatty acid chain elongation cycle to form pimeloyl-ACP methyl ester, which is then demethylated to form pimeloyl-ACP. Pimeloyl-ACP is converted to biotin through the final four steps in the biotin bicyclic ring assembly, which are conserved among biotin-producing organisms. In B. subtilis, biotin is derived from pimeloyl-ACP formed by oxidative cleavage of long-chain acyl-ACPs. Some bacteria synthesize biotin from pimeloyl-CoA derived from pimelate. Biotin is covalently attached to biotin-dependent carboxylase by biotin protein ligase, also known as holocarboxylase synthase in mammals, to form an active holocarboxylase. After degradation of the biotinylated carboxylase into biocytin, it is further degraded by biotinidase to release free biotin, which is recycled in holocarboxylase synthesis. Biotin is catabolized by beta-oxidation of the valeric acid side chain or oxidation of sulfur in the heterocyclic ring.

## Biotin biosynthesis, pimeloyl-ACP/CoA => biotin (module M00123, complete in this genome)
Step 1: Pimeloyl-[acyl-carrier protein] => 8-Amino-7-oxononanoate. Pimeloyl-[acyl-carrier protein] + L-Alanine <=> 8-Amino-7-oxononanoate + Acyl-carrier protein + CO2 (R10124, EC 2.3.1.47). Catalysed by 8-amino-7-oxononanoate synthase: bioF (J9880_01150).
Step 2: New starting compound: Pimeloyl-CoA => 8-Amino-7-oxononanoate. Pimeloyl-CoA + L-Alanine <=> 8-Amino-7-oxononanoate + CoA + CO2 (R03210, EC 2.3.1.47). Catalysed by 8-amino-7-oxononanoate synthase: bioF.
Step 3: 8-Amino-7-oxononanoate => 7,8-Diaminononanoate. S-Adenosyl-L-methionine + 8-Amino-7-oxononanoate <=> S-Adenosyl-4-methylthio-2-oxobutanoate + 7,8-Diaminononanoate (R03231, EC 2.6.1.62). Catalysed by adenosylmethionine---8-amino-7-oxononanoate aminotransferase: bioA (J9880_01160).
Step 4: 7,8-Diaminononanoate => Dethiobiotin. ATP + 7,8-Diaminononanoate + CO2 <=> ADP + Orthophosphate + Dethiobiotin (R03182, EC 6.3.3.3). Catalysed by dethiobiotin synthetase: bioD (J9880_01140), bioD (J9880_17985).
Step 5: Dethiobiotin => Biotin. Dethiobiotin + Sulfur donor + 2 S-Adenosyl-L-methionine + 2 e- + 2 H+ <=> Biotin + 2 L-Methionine + 2 5'-Deoxyadenosine (R01078, EC 2.8.1.6). Catalysed by biotin synthase: bioB (J9880_01155).

## Pimeloyl-ACP biosynthesis, BioC-BioH pathway, malonyl-ACP => pimeloyl-ACP (module M00572, partly present)
Step 1: Malonyl-[acyl-carrier protein] => Malonyl-[acp] methyl ester. S-Adenosyl-L-methionine + Malonyl-[acyl-carrier protein] <=> S-Adenosyl-L-homocysteine + Malonyl-[acp] methyl ester (R09543, EC 2.1.1.197). Catalysed by malonyl-CoA O-methyltransferase: bioC (J9880_01145).
Step 2: Malonyl-[acp] methyl ester => 3-Ketoglutaryl-[acp] methyl ester. Malonyl-[acp] methyl ester + Malonyl-[acyl-carrier protein] <=> 3-Ketoglutaryl-[acp] methyl ester + CO2 + Acyl-carrier protein (R10115, EC 2.3.1.179, 2.3.1.41). Catalysed by 3-oxoacyl-[acyl-carrier-protein] synthase I: J9880_12200, fabB (J9880_13910); 3-oxoacyl-[acyl-carrier-protein] synthase II: fabF (J9880_00590), fabF (J9880_07385), J9880_12215, J9880_16875.
Step 3: 3-Ketoglutaryl-[acp] methyl ester => 3-Hydroxyglutaryl-[acp] methyl ester. 3-Ketoglutaryl-[acp] methyl ester + NADPH + H+ <=> 3-Hydroxyglutaryl-[acp] methyl ester + NADP+ (R10116, EC 1.1.1.100). Catalysed by 3-oxoacyl-[acyl-carrier protein] reductase: fabG (J9880_00600), J9880_05730, J9880_05870, J9880_12210, J9880_15920, J9880_16890, J9880_19100.
Step 4: 3-Hydroxyglutaryl-[acp] methyl ester => Enoylglutaryl-[acp] methyl ester. 3-Hydroxyglutaryl-[acp] methyl ester <=> Enoylglutaryl-[acp] methyl ester + H2O (R10117, EC 4.2.1.59). Catalysed by 3-hydroxyacyl-[acyl-carrier-protein] dehydratase: fabZ (J9880_12000).
Step 5: Enoylglutaryl-[acp] methyl ester => Glutaryl-[acp] methyl ester. Reaction R10118. No gene is listed for this step.
Step 6: Glutaryl-[acp] methyl ester => 3-Ketopimeloyl-[acp] methyl ester. Glutaryl-[acp] methyl ester + Malonyl-[acyl-carrier protein] <=> 3-Ketopimeloyl-[acp] methyl ester + CO2 + Acyl-carrier protein (R10119, EC 2.3.1.179, 2.3.1.41). Catalysed by 3-oxoacyl-[acyl-carrier-protein] synthase I: J9880_12200, fabB; 3-oxoacyl-[acyl-carrier-protein] synthase II: fabF, J9880_12215, J9880_16875.
Step 7: 3-Ketopimeloyl-[acp] methyl ester => 3-Hydroxypimeloyl-[acp] methyl ester. 3-Ketopimeloyl-[acp] methyl ester + NADPH + H+ <=> 3-Hydroxypimeloyl-[acp] methyl ester + NADP+ (R10120, EC 1.1.1.100). Catalysed by 3-oxoacyl-[acyl-carrier protein] reductase: fabG, J9880_05730, J9880_05870, J9880_12210, J9880_15920, J9880_16890, J9880_19100.
Step 8: 3-Hydroxypimeloyl-[acp] methyl ester => Enoylpimeloyl-[acp] methyl ester. 3-Hydroxypimeloyl-[acp] methyl ester <=> Enoylpimeloyl-[acp] methyl ester + H2O (R10121, EC 4.2.1.59). Catalysed by 3-hydroxyacyl-[acyl-carrier-protein] dehydratase: fabZ.
Step 9: Enoylpimeloyl-[acp] methyl ester => Pimeloyl-[acyl-carrier protein] methyl ester. Reaction R10122. No gene is listed for this step.
Step 10: Pimeloyl-[acyl-carrier protein] methyl ester => Pimeloyl-[acyl-carrier protein]. Pimeloyl-[acyl-carrier protein] methyl ester + H2O <=> Pimeloyl-[acyl-carrier protein] + Methanol (R09725, EC 3.1.1.85). Catalysed by pimeloyl-[acyl-carrier protein] methyl ester esterase: bioH (J9880_08900).

## Further reactions
- 8-Amino-7-(carboxyamino)nonanoate => Dethiobiotin. 8-Amino-7-(carboxyamino)nonanoate + ATP <=> Dethiobiotin + ADP + Orthophosphate (R12934, EC 6.3.3.3). Catalysed by dethiobiotin synthetase: bioD.
- Biotin => Biotinyl-5'-AMP. ATP + Biotin <=> Diphosphate + Biotinyl-5'-AMP (R01074, EC 6.3.4.15). Catalysed by BirA family transcriptional regulator, biotin operon repressor / biotin---[acetyl-CoA-carboxylase] ligase: birA (J9880_06220).
- Biotinyl-5'-AMP => Holo-[carboxylase]. Biotinyl-5'-AMP + Apo-[carboxylase] <=> AMP + Holo-[carboxylase] (R05145, EC 6.3.4.15). Catalysed by BirA family transcriptional regulator, biotin operon repressor / biotin---[acetyl-CoA-carboxylase] ligase: birA.
- Biotin sulfoxide => Biotin. Biotin sulfoxide + NADPH + H+ <=> Biotin + NADP+ + H2O (R10127, EC 1.-.-.-). Catalysed by biotin/methionine sulfoxide reductase: J9880_11745, J9880_22665.

## Modules complete in this genome
- Biotin biosynthesis, pimeloyl-ACP/CoA => biotin (M00123)
